Organism: Paenarthrobacter nitroguajacolicus. Proteins placed by automatic annotation (unreviewed entries).

Sub-pathway: GMP from XMP (L-Gln route)
Step 1 of 1: GMP synthase (glutamine-hydrolyzing) (EC 6.3.5.2). Genes: guaA (FQP90_04520, A0A558H8N0)
  XMP + L-glutamine + ATP + H2O = GMP + L-glutamate + AMP + diphosphate + 2 H(+) [RHEA:11680]

Pathway: GMP biosynthesis (purine metabolism) in Paenarthrobacter nitroguajacolicus.
